N(7)-methylguanine-tRNA biosynthesis in Panaeolus cyanescens

Class: tRNA modification. Proteins placed by automatic annotation (unreviewed entries).

Member: tRNA (guanine(46)-N(7))-methyltransferase (EC 2.1.1.33). Genes: TRM8 (CVT24_001931, A0A409WB05)
  guanosine(46) in tRNA + S-adenosyl-L-methionine = N(7)-methylguanosine(46) in tRNA + S-adenosyl-L-homocysteine [RHEA:42708]
Other members. Genes: CVT24_009793 (A0A409VAC4)
